7,8-dihydroneopterin triphosphate biosynthesis in Novosphingobium umbonatum

Class: Cofactor biosynthesis. Proteins placed by automatic annotation (unreviewed entries).

Sub-pathway: 7,8-dihydroneopterin triphosphate from GTP
Step 1 of 1: GTP cyclohydrolase I (EC 3.5.4.16). Genes: folE (EOE18_11785, A0A437N3I1)
  GTP + H2O = 7,8-dihydroneopterin 3'-triphosphate + formate + H(+) [RHEA:17473]
